NAD(+) biosynthesis in Naegleria gruberi

Class: Cofactor biosynthesis. Proteins placed by automatic annotation (unreviewed entries).

Sub-pathway: quinolinate from L-kynurenine
Step 2 of 3: kynureninase (EC 3.7.1.3). Genes: KYNU (NAEGRDRAFT_30605, D2V2V8)
  L-kynurenine + H2O = anthranilate + L-alanine + H(+) [RHEA:16813]
  3-hydroxy-L-kynurenine + H2O = 3-hydroxyanthranilate + L-alanine + H(+) [RHEA:25143]
Step 3 of 3: 3-hydroxyanthranilate 3,4-dioxygenase (EC 1.13.11.6). Genes: AM29 (NAEGRDRAFT_65213, D2V8M7)
  3-hydroxyanthranilate + O2 = (2Z,4Z)-2-amino-3-carboxymuconate 6-semialdehyde [RHEA:17953]

Sub-pathway: nicotinate D-ribonucleotide from quinolinate
Step 1 of 1: nicotinate-nucleotide diphosphorylase (carboxylating) (EC 2.4.2.19). Genes: NAEGRDRAFT_38485 (D2V8S0)
  nicotinate beta-D-ribonucleotide + CO2 + diphosphate = quinolinate + 5-phospho-alpha-D-ribose 1-diphosphate + 2 H(+) [RHEA:12733]

Sub-pathway: deamido-NAD(+) from nicotinate D-ribonucleotide
Step 1 of 1: nicotinate-nucleotide adenylyltransferase (EC 2.7.7.18); nicotinamide-nucleotide adenylyltransferase (EC 2.7.7.1). Genes: NAEGRDRAFT_29800 (D2UZN7)
  nicotinate beta-D-ribonucleotide + ATP + H(+) = deamido-NAD(+) + diphosphate [RHEA:22860]
  beta-nicotinamide D-ribonucleotide + ATP + H(+) = diphosphate + NAD(+) [RHEA:21360]

Sub-pathway: NAD(+) from deamido-NAD(+) (L-Gln route)
Step 1 of 1: NAD(+) synthase (glutamine-hydrolyzing) (EC 6.3.5.1). Genes: NAEGRDRAFT_38722 (D2VAZ8)
  deamido-NAD(+) + L-glutamine + ATP + H2O = L-glutamate + AMP + diphosphate + NAD(+) + H(+) [RHEA:24384]

Not placed at a step:
Other members. Genes: NAEGRDRAFT_28968 (D2UY97)
